Organism: Rattus norvegicus (translated from human by orthology)

Regulation collected from pathway and interaction resources:
1. Mapk1 activates [this gene product] [HPRD, PhosphoSite, REACH, SIGNOR, Sparser, iPTMnet, phosphoELM; PMID 22595671, 30917119]
2. Mapk3 (Mitogen-activated protein kinase 3) acts on [this gene product] [HPRD, PhosphoSite, iPTMnet, phosphoELM; PMID 22595671]
3. Rhoq activates [this gene product] [HPRD, KEGG, Lit-BM-17, SIGNOR, Wang; PMID 12687004]
4. Signalling regulators without a cited paper, each inhibits [this gene product]: A6JCC7, Cdc42 [Wang]
5. Binding partners, no direction known: A6HH60 [HINT, HPRD, IntAct, SPIKE; PMID 33961781, 16189514, 25416956]; Aktip [HPRD, SPIKE; PMID 16169070]; Cdc5l [HINT, Lit-BM-17; PMID 20467437, 17043677]; Dtnbp1 [HINT, Lit-BM-17; PMID 33961781, 17043677, 26186194]; Exoc4 [HINT, HPRD; PMID 12738960, 21241894, 12687004]; Hgs [HPRD, IntAct, SPIKE; PMID 16189514, 25416956, 16713569]; Prpf19 [HINT, HPRD, Lit-BM-17, SPIKE; PMID 21639856, 16189514]; Rtn4ip1 [HPRD, SPIKE; PMID 16189514]; Ushbp1 [HPRD, HuRI, SPIKE; PMID 16189514, 16713569]; Zc3h14 [HPRD, SPIKE; PMID 16189514, 17145710]

Target: Exoc7
Identifier: A0A8I6ALD6